Paracoccus aerodenitrificans SCSIO 75817

Carbohydrate-active enzymes of this genome, by CAZy family (locus or protein name [GenBank protein]).
Taxonomy ID: 3017781
Lineage: cellular organisms; Bacteria; Pseudomonadati; Pseudomonadota; Alphaproteobacteria; Rhodobacterales; Paracoccaceae; Paracoccus
Glycoside Hydrolases (GH) in 21 proteins; GlycosylTransferases (GT) in 52 proteins; Polysaccharide Lyases (PL) in 1 proteins; Carbohydrate Esterases (CE) in 3 proteins; Carbohydrate-Binding Modules (CBM) in 4 proteins

GH3 (1): PAE61_07495 (NagZ) [WBU65254.1]
GH13 (1): PAE61_10515 [WBU65714.1]
GH23 (8): PAE61_06430 [WBU65063.1]; PAE61_09675 [WBU62649.1]; PAE61_05260 [WBU64848.1]; PAE61_04805 [WBU64761.1]; PAE61_00435 [WBU62557.1]; PAE61_15345 [WBU63690.1]; PAE61_09300 [WBU65588.1]; PAE61_11440 [WBU62977.1]
GH25 (1): PAE61_02875 [WBU64406.1]
GH103 (1): PAE61_03355 [WBU64496.1]
GH105 (1): PAE61_08570 [WBU65455.1]
GH108 (1): PAE61_08995 [WBU65535.1]
GH186 (1): PAE61_11670 [WBU63021.1]
GH188 (1): PAE61_08870 [WBU65702.1]
GHnc (3): PAE61_08010 [WBU65347.1]; PAE61_03775 [WBU64573.1]; PAE61_13360 [WBU63339.1]
GT2 (11): PAE61_15780 [WBU63772.1]; PAE61_14170 [WBU63491.1]; PAE61_16815 [WBU63969.1]; PAE61_13940 [WBU63446.1]; PAE61_13010 [WBU63271.1]; PAE61_14165 [WBU63490.1]; PAE61_10015 [WBU62713.1]; PAE61_14155 [WBU63488.1]; PAE61_00320 [WBU62536.1]; PAE61_02960 [WBU64421.1]; PAE61_11675 (MdoH) [WBU63022.1]
GT2+GT4+GT2 (1): PAE61_15760 [WBU63769.1]
GT2+GT4+GTnc (1): PAE61_16395 [WBU63887.1]
GT2+GTnc (1): PAE61_16390 [WBU63886.1]
GT4 (8): PAE61_07320 [WBU65227.1]; PAE61_14040 [WBU63465.1]; PAE61_14010 [WBU63460.1]; PAE61_13980 [WBU63454.1]; PAE61_14175 [WBU63492.1]; PAE61_16800 [WBU63966.1]; PAE61_14045 [WBU63466.1]; PAE61_13180 [WBU63305.1]
GT4+GT2 (1): PAE61_12840 [WBU63239.1]
GT5 (1): PAE61_10535 (GlgA) [WBU62811.1]
GT8 (3): PAE61_01795 [WBU64213.1]; PAE61_11300 [WBU62951.1]; PAE61_13615 [WBU63387.1]
GT14 (2): PAE61_09840 [WBU62679.1]; PAE61_16790 [WBU63964.1]
GT19 (1): PAE61_08480 (LpxB) [WBU65441.1]
GT28 (1): PAE61_13635 (MurG) [WBU63391.1]
GT30 (2): PAE61_15315 [WBU63684.1]; PAE61_06545 [WBU65084.1]
GT32 (2): PAE61_12830 [WBU63237.1]; PAE61_01800 [WBU64214.1]
GT35 (1): PAE61_10520 [WBU62808.1]
GT45 (1): PAE61_12040 [WBU63090.1]
GT51 (3): PAE61_07045 [WBU65176.1]; PAE61_02545 [WBU64346.1]; PAE61_16350 (MtgA) [WBU63879.1]
GT102+GT103 (1): PAE61_12975 (fragment) [WBU63264.1]
GT107+GT107 (1): PAE61_06935 [WBU65155.1]
GT119 (2): PAE61_11220 (RodA) [WBU62935.1]; PAE61_13640 [WBU63392.1]
GTnc (2): PAE61_14400 [WBU63535.1]; PAE61_15245 [WBU63670.1]
PL1 (1): PAE61_14020 (fragment) [WBU63462.1]
CE4 (1): PAE61_02060 (PuuE) [WBU64261.1]
CE9 (1): PAE61_14235 (NagA) [WBU63504.1]
CE11 (1): PAE61_13585 (LpxC) [WBU63381.1]
CBM48+GH13 (2): PAE61_10525 (GlgB) [WBU62809.1]; PAE61_10540 (GlgX) [WBU62812.1]
CBM50 (2): PAE61_15475 (LysM) [WBU63716.1]; PAE61_06570 [WBU65088.1]